Homologous recombination - Acinetobacter ursingii
KEGG pathway aug03440
Organism: Acinetobacter ursingii (Prokaryotes > Bacteria > other Gammaproteobacteria > Acinetobacter)
The steps and any description are KEGG's general ones. This genome's genes are matched to them by orthology.
Class: Genetic Information Processing > Replication and repair

Homologous recombination (HR) is essential for the accurate repair of DNA double-strand breaks (DSBs), potentially lethal lesions. HR takes place in the late S-G2 phase of the cell cycle and involves the generation of a single-stranded region of DNA, followed by strand invasion, formation of a Holliday junction, DNA synthesis using the intact strand as a template, branch migration and resolution. It is investigated that RecA/Rad51 family proteins play a central role. The breast cancer susceptibility protein Brca2 and the RecQ helicase BLM (Bloom syndrome mutated) are tumor suppressors that maintain genome integrity, at least in part, through HR.

Genes
- URS_0245: DNA polymerase I [K02335; EC 2.7.7.7]
- URS_0341: ATP-dependent DNA helicase [K03655; EC 5.6.2.4]
- URS_0604: ATP-dependent DNA helicase RecG [K03655; EC 5.6.2.4]
- URS_0766: DNA polymerase III chi subunit [K02339; EC 2.7.7.7]
- URS_0941: single-stranded-DNA-specific exonuclease [K07462; EC 3.1.-.-]
- URS_1121: DNA polymerase III beta subunit [K02338; EC 2.7.7.7]
- URS_1122: DNA replication and repair protein RecF [K03629]
- URS_1252: single-strand DNA-binding protein [K03111]
- URS_1438: exodeoxyribonuclease V gamma chain [K03583; EC 3.1.11.5]
- URS_1439: exodeoxyribonuclease V beta chain [K03582; EC 3.1.11.5]
- URS_1441: exodeoxyribonuclease V alpha chain [K03581; EC 3.1.11.5]
- URS_1453: helicase PriA [K04066; EC 5.6.2.4]
- URS_1786: DNA polymerase III alpha subunit [K02340; EC 2.7.7.7]
- URS_2291: DNA repair protein RecO (recombination protein O) [K03584]
- URS_2402: DNA polymerase III alpha subunit [K02337; EC 2.7.7.7]
- URS_2465: DNA polymerase III delta prime subunit [K02341; EC 2.7.7.7]
- URS_2601: crossover junction endodeoxyribonuclease RuvC [K01159; EC 3.1.21.10]
- URS_2644: DNA polymerase III subunits gamma [K02343; EC 2.7.7.7]
- URS_2884: recombination protein RecA [K03553]
- URS_2978: recombination protein RecR [K06187]
- URS_3175: holliday junction DNA helicase RuvA [K03550]
- URS_3176: Holliday junction DNA helicase RuvB [K03551; EC 5.6.2.4]
- URS_3294: ribonuclease HI [K14159; EC 3.1.26.4, 2.7.7.7]
